One subsystem of Path2Models BMID000000142580, a genome-scale metabolic model of Thermus sp. CCB_US3_UF1: 29 reactions and 30 genes.
The model assigns no subsystems; reactions are grouped by the KEGG pathway of their KEGG reaction, so a group may be only a fragment of its pathway. Arrows are two-way because the pipeline did not curate directions.

reaction | equation | compartment | EC | gene rule | PMID
3-Phospho-D-glycerate:NAD+ 2-oxidoreductase | H(+) + NADH(2-) + 3-phospho-hydroxypyruvate ⇌ 3-phospho-D-glycerate + NAD(+) | intracellular | 1.1.1.95 | TCCBUS3UF1_12550 | -
2-Phospho-D-glycerate 2,3-phosphomutase | 3-phospho-D-glycerate ⇌ 2-phospho-D-glycerate | intracellular | 5.4.2.1, 5.4.2.4 | TCCBUS3UF1_1500 or TCCBUS3UF1_18030 or TCCBUS3UF1_21380 or TCCBUS3UF1_22090 or TCCBUS3UF1_880 | -
L-threonine:NAD+ oxidoreductase | 2 H(+) + NADH(2-) + L-2-amino-3-oxobutanoate ⇌ L-threonine zwitterion + NAD(+) | intracellular | 1.1.1.103 | TCCBUS3UF1_8860 | -
L-Homoserine:NAD+ oxidoreductase | H(+) + NADH(2-) + L-aspartate 4-semialdehyde ⇌ L-homoserine zwitterion + NAD(+) | intracellular | 1.1.1.3 | TCCBUS3UF1_17600 | -
ATP:L-homoserine O-phosphotransferase | H(+) + O-phosphonato-L-homoserine(2-) + ADP ⇌ ATP + L-homoserine zwitterion | intracellular | 2.7.1.39 | TCCBUS3UF1_6190 | -
L-homoserine:NADP+ oxidoreductase | H(+) + L-aspartate 4-semialdehyde + NADPH ⇌ L-homoserine zwitterion + NADP(+) | intracellular | 1.1.1.3 | TCCBUS3UF1_17600 | -
L-Aspartate-4-semialdehyde:NADP+ oxidoreductase (phosphorylating) | H(+) + 4-phosphonato-L-aspartic acid(2-) + NADPH ⇌ L-aspartate 4-semialdehyde + NADP(+) + phosphate | intracellular | 1.2.1.11 | TCCBUS3UF1_9130 | -
D-Glycerate:NADP+ 2-oxidoreductase | H(+) + 3-hydroxypyruvate + NADPH ⇌ D-glycerate + NADP(+) | intracellular | 1.1.1.79, 1.1.1.81, 1.1.1.92 | TCCBUS3UF1_17210 | -
D-Glycerate:NAD+ 2-oxidoreductase | H(+) + NADH(2-) + 3-hydroxypyruvate ⇌ D-glycerate + NAD(+) | intracellular | 1.1.1.26, 1.1.1.29, 1.1.1.79, 1.1.1.81 | TCCBUS3UF1_17210 | -
dihydrolipoylprotein:NAD+ oxidoreductase | H(+) + NADH(2-) + lipoylprotein ⇌ dihydrolipoylprotein + NAD(+) | intracellular | 1.8.1.4 | TCCBUS3UF1_20200 or TCCBUS3UF1_20460 | -
S-aminomethyldihydrolipoylprotein:(6S)-tetrahydrofolate aminomethyltransferase (ammonia-forming) | NH4(+) + dihydrolipoylprotein + (6R)-5,10-methylenetetrahydrofolate ⇌ (6S)-5,6,7,8-tetrahydrofolate + S(8)-aminomethyldihydrolipoylprotein | intracellular | 2.1.2.10 | TCCBUS3UF1_7810 or TCCBUS3UF1_5210 | -
glycine:lipoylprotein oxidoreductase (decarboxylating and acceptor-aminomethylating) | CO(2) + S(8)-aminomethyldihydrolipoylprotein ⇌ glycine + lipoylprotein | intracellular | 1.4.4.2 | TCCBUS3UF1_7830 or TCCBUS3UF1_7840 | -
L-Serine:glyoxylate aminotransferase | L-serine + glyoxylate ⇌ glycine + 3-hydroxypyruvate | intracellular | 2.6.1.45 | TCCBUS3UF1_19850 or TCCBUS3UF1_5210 | -
L-Allothreonine acetaldehyde-lyase | glycine + acetaldehyde ⇌ L-allothreonine zwitterion | intracellular | 4.1.2.48, 4.1.2.49, 4.1.2.5 | TCCBUS3UF1_10030 | -
sarcosine:oxygen oxidoreductase (demethylating) | H2O + sarcosine + dioxygen ⇌ hydrogen peroxide + glycine + formaldehyde | intracellular | 1.5.3.1 | TCCBUS3UF1_16370 | -
sarcosine:electron-transfer flavoprotein oxidoreductase (demethylating) | H2O + Electron-transferring flavoprotein + sarcosine ⇌ a reduced electron-transfer flavoprotein + glycine + formaldehyde | intracellular | 1.5.8.3 | TCCBUS3UF1_16370 | -
5,10-Methylenetetrahydrofolate:glycine hydroxymethyltransferase | (6R)-5,10-methylenetetrahydrofolate + H2O + glycine ⇌ L-serine + (6S)-5,6,7,8-tetrahydrofolate | intracellular | 2.1.2.1 | TCCBUS3UF1_5210 or TCCBUS3UF1_7810 | -
L-Serine:pyruvate aminotransferase | pyruvate + L-serine ⇌ L-alanine zwitterion + 3-hydroxypyruvate | intracellular | 2.6.1.51 | TCCBUS3UF1_19850 | -
L-serine ammonia-lyase | NH4(+) + pyruvate ⇌ L-serine | intracellular | 4.2.1.13, 4.3.1.15, 4.3.1.17, 4.3.1.19 | TCCBUS3UF1_11000 or TCCBUS3UF1_14690 or TCCBUS3UF1_20120 | -
L-serine hydro-lyase [adding 1-C-(indol-3-yl)glycerol 3-phosphate; L-tryptophan and glyceraldehyde-3-phosphate-forming] | H2O + D-glyceraldehyde 3-phosphate + L-tryptophan zwitterion ⇌ L-serine + (1S,2R)-1-C-(indol-3-yl)glycerol 3-phosphate(2-) | intracellular | 4.2.1.20 | TCCBUS3UF1_15900 or TCCBUS3UF1_15910 | -
L-threonine acetaldehyde-lyase (glycine-forming) | glycine + acetaldehyde ⇌ L-threonine zwitterion | intracellular | 4.1.2.48, 4.1.2.5 | TCCBUS3UF1_10030 | -
L-threonine ammonia-lyase (2-oxobutanoate-forming) | NH4(+) + 2-oxobutanoate ⇌ L-threonine zwitterion | intracellular | 4.3.1.19 | TCCBUS3UF1_20120 | -
O-phospho-L-homoserine phosphate-lyase (adding water;L-threonine-forming) | O-phosphonato-L-homoserine(2-) + H2O ⇌ L-threonine zwitterion + phosphate | intracellular | 4.2.3.1, 4.2.99.2 | TCCBUS3UF1_17590 | -
Acetyl-CoA:glycine C-acetyltransferase | H(+) + CoA + L-2-amino-3-oxobutanoate ⇌ acetyl-CoA(4-) + glycine | intracellular | 2.3.1.29, 2.3.1.37 | TCCBUS3UF1_4360 | -
Glycine:2-oxoglutarate aminotransferase | 2-oxoglutarate + glycine ⇌ glyoxylate + L-glutamate | intracellular | 2.6.1.4, 2.6.1.44 | TCCBUS3UF1_19850 | -
Glycine:ferricytochrome-c oxidoreductase (deaminating) | H2O + 2 ferricytochrome c + glycine ⇌ 2 H(+) + NH4(+) + 2 ferrocytochrome c + glyoxylate | intracellular | 1.4.2.1 | TCCBUS3UF1_19850 | -
glycine:oxygen oxidoreductase (deaminating) | H2O + glycine + dioxygen ⇌ NH4(+) + hydrogen peroxide + glyoxylate | intracellular | 1.4.3.19, 1.4.3.3 | TCCBUS3UF1_19850 | -
ATP:L-aspartate 4-phosphotransferase | ATP + L-aspartate(1-) ⇌ 4-phosphonato-L-aspartic acid(2-) + ADP | intracellular | 2.7.2.4 | TCCBUS3UF1_8000 | -
Trimethylaminoacetate:L-homosysteine S-methyltransferase | homocysteine zwitterion + betaine ⇌ N,N-dimethylglycine zwitterion + L-methionine zwitterion | intracellular | 2.1.1.5 | TCCBUS3UF1_10800 or TCCBUS3UF1_2110 | -

Subsystem: Glycine, serine and threonine metabolism